Pathway: Taurine and hypotaurine metabolism - Pseudomonas paraeruginosa PA7
KEGG pathway pap00430
Organism: Pseudomonas paraeruginosa PA7 (Prokaryotes > Bacteria > other Gammaproteobacteria > Pseudomonas)
Genes are placed on KEGG's reference pathway by orthology. The organism may not use every step.
Class: Metabolism > Metabolism of other amino acids

[Phosphate acetyltransferase-acetate kinase pathway, acetyl-CoA => acetate (module M00579, complete in this genome)]
(1) Acetyl-CoA <=> Acetyl phosphate. Acetyl-CoA + Orthophosphate <=> CoA + Acetyl phosphate (R00230, EC 2.3.1.8). Catalysed by phosphate acetyltransferase: PSPA7_4685.
(2) Acetyl phosphate <=> Acetate. ATP + Acetate <=> ADP + Acetyl phosphate (R00315, EC 2.7.2.1). Catalysed by acetate kinase: ackA (PSPA7_4684).

[Further reactions]
L-Glutamate => 2-Oxoglutarate. L-Glutamate + NAD+ + H2O <=> 2-Oxoglutarate + Ammonia + NADH + H+ (R00243, EC 1.4.1.2). Catalysed by glutamate dehydrogenase: PSPA7_2072.
Taurine => 5-L-Glutamyl-taurine. (5-L-Glutamyl)-peptide + Taurine <=> Peptide + 5-L-Glutamyl-taurine (R01687, EC 2.3.2.2). Catalysed by gamma-glutamyltranspeptidase / glutathione hydrolase: PSPA7_0244, ggt2 (PSPA7_0455), ggt1 (PSPA7_4047).
Taurine => Aminoacetaldehyde + Sulfite. Taurine + 2-Oxoglutarate + Oxygen <=> Sulfite + Aminoacetaldehyde + Succinate + CO2 (R05320, EC 1.14.11.17). Catalysed by taurine dioxygenase: tauD (PSPA7_1172).

[Modules complete in this genome]
Phosphate acetyltransferase-acetate kinase pathway, acetyl-CoA => acetate (M00579)
